Oxalate degradation in Streptomyces antimycoticus

Class: Metabolic intermediate degradation. Proteins placed by automatic annotation (unreviewed entries).

Sub-pathway: CO(2) and formate from oxalate
Step 1 of 2: formyl-CoA transferase (EC 2.8.3.16). Genes: frc (SANT12839_073490, A0A4D4KJD2)
  formyl-CoA + oxalate = oxalyl-CoA + formate [RHEA:16545]
